# Carbohydrate metabolism > nucleotide sugar biosynthesis > UDP-D-glucose 4-epimerase

Organism: Fragaria vesca
Source: MapMan bin assignment (PLAZA 5.0)

Genes assigned to this bin (2):
- FvH4_5g01780
- FvH4_5g04740

Identifier: 3.13.8
Parent bin: Carbohydrate metabolism > nucleotide sugar biosynthesis
